L-proline biosynthesis in Shimia isoporae

Class: Amino-acid biosynthesis. Proteins placed by automatic annotation (unreviewed entries).

Sub-pathway: L-glutamate 5-semialdehyde from L-glutamate
Step 1 of 2: glutamate 5-kinase (EC 2.7.2.11). Genes: proB (BXY66_1504, A0A4R1NM31)
  L-glutamate + ATP = L-glutamyl 5-phosphate + ADP [RHEA:14877]
Step 2 of 2: glutamate-5-semialdehyde dehydrogenase (EC 1.2.1.41). Genes: proA (BXY66_1503, A0A4R1NM26)
  L-glutamate 5-semialdehyde + phosphate + NADP(+) = L-glutamyl 5-phosphate + NADPH + H(+) [RHEA:19541]

Sub-pathway: L-proline from L-glutamate 5-semialdehyde
Step 1 of 1: pyrroline-5-carboxylate reductase (EC 1.5.1.2). Genes: proC (BXY66_0233, A0A4V2Q3R1)
  L-proline + NAD(+) = (S)-1-pyrroline-5-carboxylate + NADH + 2 H(+) [RHEA:14105]
  L-proline + NADP(+) = (S)-1-pyrroline-5-carboxylate + NADPH + 2 H(+) [RHEA:14109]
